Pathway: Benzoate degradation - Aeropyrum pernix
KEGG pathway ape00362
Organism: Aeropyrum pernix (Prokaryotes > Archaea > Thermoproteota > Aeropyrum)
Derived from the reference map by orthology, which does not show that the pathway is active here.
Class: Metabolism > Xenobiotics biodegradation and metabolism

Reactions
* Catechol => 2-Hydroxymuconate semialdehyde. Catechol + Oxygen <=> 2-Hydroxymuconate semialdehyde (R00816, EC 1.13.11.2). Catalysed by catechol 2,3-dioxygenase: APE_2519.1.
* 3-Oxoadipyl-CoA => Succinyl-CoA + Acetyl-CoA. Succinyl-CoA + Acetyl-CoA <=> CoA + 3-Oxoadipyl-CoA (R00829, EC 2.3.1.16). Catalysed by acetyl-CoA acyltransferase: APE_1872.1.
* 3-Oxopimeloyl-CoA => Glutaryl-CoA. 3-Oxopimeloyl-CoA + CoA <=> Glutaryl-CoA + Acetyl-CoA (R05586, EC 2.3.1.16). Catalysed by acetyl-CoA acyltransferase: APE_1872.1.
* Acetoacetyl-CoA => Acetyl-CoA. 2 Acetyl-CoA <=> CoA + Acetoacetyl-CoA (R00238, EC 2.3.1.16, 2.3.1.9). Catalysed by acetyl-CoA C-acetyltransferase: APE_0929.1, APE_2108, APE_2382.1, APE_2384; acetyl-CoA acyltransferase: APE_1872.1.
* 3-Sulfocatechol => 2-Hydroxymuconate. 3-Sulfocatechol + Oxygen + H2O <=> 2-Hydroxymuconate + Sulfite (R07795, EC 1.13.11.2). Catalysed by catechol 2,3-dioxygenase: APE_2519.1.
